Pathway: Starch and sucrose metabolism - Orbus wheelerorum
KEGG pathway owh00500
Organism: Orbus wheelerorum (Prokaryotes > Bacteria > other Gammaproteobacteria > Orbus)
Projected from a reference pathway through KEGG orthologs, so not all of it need apply to this organism.
Class: Metabolism > Carbohydrate metabolism

Reactions:
* D-Glucose 1-phosphate => UDP-glucose. UTP + D-Glucose 1-phosphate <=> Diphosphate + UDP-glucose (R00289, EC 2.7.7.9). Catalysed by UTP--glucose-1-phosphate uridylyltransferase: galU (RHO14_10575).
* D-Glucose 1-phosphate <=> D-Glucose 6-phosphate (R08639, EC 5.4.2.2). Catalysed by phosphoglucomutase: pgm (RHO14_10795).
* D-Glucose => D-Glucose 6-phosphate. ATP + D-Glucose <=> ADP + D-Glucose 6-phosphate (R00299, EC 2.7.1.2). Catalysed by glucokinase: RHO14_06350.
* D-Glucose 6-phosphate <=> D-Fructose 6-phosphate (R00771, EC 5.3.1.9). Catalysed by glucose-6-phosphate isomerase: pgi (RHO14_00945).
* alpha,alpha'-Trehalose 6-phosphate => D-Glucose + D-Glucose 6-phosphate. H2O + alpha,alpha'-Trehalose 6-phosphate <=> D-Glucose + D-Glucose 6-phosphate (R00837, EC 3.2.1.122, 3.2.1.93). Catalysed by trehalose-6-phosphate hydrolase: treC (RHO14_07290); maltose-6'-phosphate glucosidase: RHO14_09320.
* alpha,alpha-Trehalose => alpha,alpha'-Trehalose 6-phosphate. alpha,alpha-Trehalose + Protein N(pi)-phospho-L-histidine <=> alpha,alpha'-Trehalose 6-phosphate + Protein histidine (R02780, EC 2.7.1.201). Catalysed by sugar PTS system EIIA component: crr (RHO14_00950), RHO14_09575; trehalose PTS system EIIBC or EIIBCA component: treB (RHO14_07285).
* Cellobiose => D-Glucose. Cellobiose + H2O <=> 2 D-Glucose (R00306, EC 3.2.1.21). Catalysed by beta-glucosidase: RHO14_10150.
* Cellobiose => 6-Phospho-beta-D-glucosyl-(1,4)-D-glucose. Protein N(pi)-phospho-L-histidine + Cellobiose <=> Protein histidine + 6-Phospho-beta-D-glucosyl-(1,4)-D-glucose (R11172, EC 2.7.1.205). Catalysed by cellobiose PTS system EIIA component: RHO14_07695; cellobiose PTS system EIIB component: RHO14_07705; cellobiose PTS system EIIC component: celB (RHO14_07685).
* 6-Phospho-beta-D-glucosyl-(1,4)-D-glucose => D-Glucose 6-phosphate + D-Glucose. 6-Phospho-beta-D-glucosyl-(1,4)-D-glucose + H2O <=> D-Glucose + D-Glucose 6-phosphate (R00839, EC 3.2.1.86). Catalysed by 6-phospho-beta-glucosidase: RHO14_07710, ascB (RHO14_08630), RHO14_08665, RHO14_09295.
* Cellodextrin => Cellobiose + D-Glucose. Cellodextrin + (n-2) H2O <=> (n-2) D-Glucose + Cellobiose (R02887, EC 3.2.1.21). Catalysed by beta-glucosidase: RHO14_10150.
* Maltose => Maltose 6'-phosphate. Protein N(pi)-phospho-L-histidine + Maltose <=> Protein histidine + Maltose 6'-phosphate (R04111, EC 2.7.1.208). Catalysed by alpha-glucoside PTS system EIICB component: RHO14_09315; sugar PTS system EIIA component: crr, RHO14_09575; maltose/glucose PTS system EIICB component: malX (RHO14_01025), RHO14_07250.
* Maltose 6'-phosphate => D-Glucose + D-Glucose 6-phosphate. H2O + Maltose 6'-phosphate <=> D-Glucose + D-Glucose 6-phosphate (R00838, EC 3.2.1.122). Catalysed by maltose-6'-phosphate glucosidase: RHO14_09320.
* Sucrose => D-Glucose + D-Fructose. Sucrose + H2O <=> D-Fructose + D-Glucose (R00801, EC 3.2.1.26). Catalysed by beta-fructofuranosidase: RHO14_02575, RHO14_02585, RHO14_08490.
* D-Fructose => D-Fructose 6-phosphate. ATP + D-Fructose <=> ADP + D-Fructose 6-phosphate (R00760, EC 2.7.1.4). Catalysed by fructokinase: RHO14_08500, RHO14_08985.
* Sucrose 6-phosphate => D-Fructose + D-Glucose 6-phosphate. Sucrose 6-phosphate + H2O <=> D-Fructose + D-Glucose 6-phosphate (R03921, EC 3.2.1.26). Catalysed by beta-fructofuranosidase: RHO14_02575, RHO14_02585, RHO14_08490.
* beta-D-Glucoside => D-Glucose. beta-D-Glucoside + H2O <=> D-Glucose + ROH (R03527, EC 3.2.1.21). Catalysed by beta-glucosidase: RHO14_10150.
